FAD biosynthesis in Pedobacter frigoris

Class: Cofactor biosynthesis. Proteins placed by automatic annotation (unreviewed entries).

Sub-pathway: FAD from FMN
Step 1 of 1: FAD synthase (EC 2.7.7.2); riboflavin kinase (EC 2.7.1.26). Genes: FA047_19500 (A0A4U1CEG8)
  FMN + ATP + H(+) = FAD + diphosphate [RHEA:17237]
  riboflavin + ATP = FMN + ADP + H(+) [RHEA:14357]
